Glycogen biosynthesis in Anoxybacillus tengchongensis

Class: Glycan biosynthesis. Proteins placed by automatic annotation (unreviewed entries).

Member: glucose-1-phosphate adenylyltransferase (EC 2.7.7.27). Genes: glgC (HNQ82_002582, A0A7W9YSV0)
  alpha-D-glucose 1-phosphate + ATP + H(+) = ADP-alpha-D-glucose + diphosphate [RHEA:12120]
Member: starch synthase (EC 2.4.1.21). Genes: glgA (HNQ82_002580, A0A7X0DBC1)
  [(1->4)-alpha-D-glucosyl](n) + ADP-alpha-D-glucose = [(1->4)-alpha-D-glucosyl](n+1) + ADP + H(+) [RHEA:18189]
Other members. Genes: glgB (HNQ82_002583, A0A7W9YSY4)
